Glycerol degradation via glycerol kinase pathway in Bombilactobacillus bombi

Class: Polyol metabolism. Proteins placed by automatic annotation (unreviewed entries).

Sub-pathway: sn-glycerol 3-phosphate from glycerol
Step 1 of 1: glycerol kinase (EC 2.7.1.30). Genes: glpK (DS831_03160, A0A3R6XXN4)
  glycerol + ATP = sn-glycerol 3-phosphate + ADP + H(+) [RHEA:21644]
